A KEGG organism pathway
Organism: Vibrio kanaloae (Prokaryotes > Bacteria > other Gammaproteobacteria > Vibrio)
Projected from a reference pathway through KEGG orthologs, so not all of it need apply to this organism.

Genes:
* dnaQ (BTD91_02680): DNA polymerase III subunit epsilon [K02342; EC 2.7.7.7]
* BTD91_07300: 3'-5' exonuclease [K02342; EC 2.7.7.7]
* BTD91_12425: 3'-5' exonuclease [K02342; EC 2.7.7.7]
* BTD91_18735: 3'-5' exonuclease [K02342; EC 2.7.7.7]
* dnaE (BTD91_02735): DNA polymerase III subunit alpha [K02337; EC 2.7.7.7]
* BTD91_01435: DNA polymerase III subunit delta' [K02341; EC 2.7.7.7]
* holA (BTD91_10070): DNA polymerase III subunit delta [K02340; EC 2.7.7.7]
* BTD91_09470: DNA polymerase III subunit psi [K02344; EC 2.7.7.7]
* BTD91_08280: DNA polymerase III subunit chi [K02339; EC 2.7.7.7]
* dnaN (BTD91_06225): DNA polymerase III subunit beta [K02338; EC 2.7.7.7]
* BTD91_04965: replicative DNA helicase [K02314; EC 5.6.2.3]
* dnaG (BTD91_04345): DNA primase [K02316; EC 2.7.7.101]
* BTD91_04790: single-stranded DNA-binding protein [K03111]
* rnhA (BTD91_02685): ribonuclease HI [K03469; EC 3.1.26.4]
* BTD91_11170: viroplasmin family protein [K03469; EC 3.1.26.4]
* rnhB (BTD91_02740): ribonuclease HII [K03470; EC 3.1.26.4]
* polA (BTD91_05885): DNA polymerase I [K02335; EC 2.7.7.7]
* BTD91_02475: DNA ligase [K01972; EC 6.5.1.2]
* ligA (BTD91_02480): NAD-dependent DNA ligase LigA [K01972; EC 6.5.1.2]
* BTD91_02420: DNA ligase [K10754]

This pathway is DNA replication - Vibrio kanaloae.
KEGG pathway vka03030
Class: Genetic Information Processing > Replication and repair

A complex network of interacting proteins and enzymes is required for DNA replication. Generally, DNA replication follows a multistep enzymatic pathway. At the DNA replication fork, a DNA helicase (DnaB or MCM complex) precedes the DNA synthetic machinery and unwinds the duplex parental DNA in cooperation with the SSB or RPA. On the leading strand, replication occurs continuously in a 5 to 3 direction, whereas on the lagging strand, DNA replication occurs discontinuously by synthesis and joining of short Okazaki fragments. In prokaryotes, the leading strand replication apparatus consists of a DNA polymerase (pol III core), a sliding clamp (beta), and a clamp loader (gamma delta complex). The DNA primase (DnaG) is needed to form RNA primers. Normally, during replication of the lagging-strand DNA template, an RNA primer is removed either by an RNase H or by the 5 to 3 exonuclease activity of DNA pol I, and the DNA ligase joins the Okazaki fragments. In eukaryotes, three DNA polymerases (alpha, delta, and epsilon) have been identified. DNA primase forms a permanent complex with DNA polymerase alpha. PCNA and RFC function as a clamp and a clamp loader. FEN 1 and RNase H1 remove the RNA from the Okazaki fragments and DNA ligase I joins the DNA.
